A KEGG organism pathway
Organism: Propithecus coquereli (Coquerel's sifaka) (Eukaryotes > Animals > Mammals > Primates)
Derived from the reference map by orthology, which does not show that the pathway is active here.

## Genes
MCM5 (105810687): DNA replication licensing factor MCM5 [K02209; EC 5.6.2.3]
MCM7 (105805982): DNA replication licensing factor MCM7 isoform X1 [K02210; EC 5.6.2.3]
MCM4 (105824088): DNA replication licensing factor MCM4 [K02212; EC 5.6.2.3]
POLA1 (105819953): DNA polymerase alpha catalytic subunit [K02320; EC 2.7.7.7]
POLA2 (105827256): DNA polymerase alpha subunit B [K02321]
POLE (105820725): DNA polymerase epsilon catalytic subunit A [K02324; EC 2.7.7.7]
POLE2 (105825858): DNA polymerase epsilon subunit 2 [K02325; EC 2.7.7.7]
POLE3 (105807736): DNA polymerase epsilon subunit 3 [K02326; EC 2.7.7.7]
POLD1 (105809333): DNA polymerase delta catalytic subunit [K02327; EC 2.7.7.7]
POLD2 (105812475): DNA polymerase delta subunit 2 [K02328]
MCM2 (105825328): DNA replication licensing factor MCM2 [K02540; EC 5.6.2.3]
MCM3 (105813800): DNA replication licensing factor MCM3 isoform X1 [K02541; EC 5.6.2.3]
MCM6 (105815378): DNA replication licensing factor MCM6 [K02542; EC 5.6.2.3]
PRIM1 (105815746): DNA primase small subunit [K02684; EC 2.7.7.102]
SSBP1 (105814708): single-stranded DNA-binding protein, mitochondrial [K03111]
RNASEH1 (105820462): ribonuclease H1 [K03469; EC 3.1.26.4]
POLD3 (105811401): DNA polymerase delta subunit 3 isoform X1 [K03504]
POLD4 (105827273): DNA polymerase delta subunit 4 [K03505]
POLE4 (105826858): DNA polymerase epsilon subunit 4 isoform X1 [K03506; EC 2.7.7.7]
FEN1 (105825051): flap endonuclease 1 [K04799; EC 3.1.-.-]
PCNA (105806199): proliferating cell nuclear antigen [K04802]
RPA1 (105817355): replication protein A 70 kDa DNA-binding subunit [K07466]
RPA2 (105811737): replication protein A 32 kDa subunit [K10739]
RPA3 (105812924): replication protein A 14 kDa subunit [K10740]
RPA4 (105814895): replication protein A 30 kDa subunit [K10741]
DNA2 (105821770): LOW QUALITY PROTEIN: DNA replication ATP-dependent helicase/nuclease DNA2 [K10742; EC 5.6.2.3, 3.1.-.-]
RNASEH2A (105807907): ribonuclease H2 subunit A [K10743; EC 3.1.26.4]
RNASEH2B (105813831): ribonuclease H2 subunit B [K10744]
RNASEH2C (105827426): ribonuclease H2 subunit C [K10745]
LIG1 (105817691): DNA ligase 1 [K10747; EC 6.5.1.1, 6.5.1.6, 6.5.1.7]
RFC1 (105810476): replication factor C subunit 1 [K10754]
RFC2 (105807044): replication factor C subunit 2 [K10755]
RFC4 (105807660): replication factor C subunit 4 [K10755]
RFC3 (105808492): replication factor C subunit 3 [K10756]
RFC5 (105815067): replication factor C subunit 5 [K10756]

Name of this pathway: DNA replication - Propithecus coquereli (Coquerel's sifaka)
KEGG pathway pcoq03030
Class: Genetic Information Processing > Replication and repair

A complex network of interacting proteins and enzymes is required for DNA replication. Generally, DNA replication follows a multistep enzymatic pathway. At the DNA replication fork, a DNA helicase (DnaB or MCM complex) precedes the DNA synthetic machinery and unwinds the duplex parental DNA in cooperation with the SSB or RPA. On the leading strand, replication occurs continuously in a 5 to 3 direction, whereas on the lagging strand, DNA replication occurs discontinuously by synthesis and joining of short Okazaki fragments. In prokaryotes, the leading strand replication apparatus consists of a DNA polymerase (pol III core), a sliding clamp (beta), and a clamp loader (gamma delta complex). The DNA primase (DnaG) is needed to form RNA primers. Normally, during replication of the lagging-strand DNA template, an RNA primer is removed either by an RNase H or by the 5 to 3 exonuclease activity of DNA pol I, and the DNA ligase joins the Okazaki fragments. In eukaryotes, three DNA polymerases (alpha, delta, and epsilon) have been identified. DNA primase forms a permanent complex with DNA polymerase alpha. PCNA and RFC function as a clamp and a clamp loader. FEN 1 and RNase H1 remove the RNA from the Okazaki fragments and DNA ligase I joins the DNA.
